1-deoxy-D-xylulose 5-phosphate biosynthesis in Paenibacillus albicereus

Class: Metabolic intermediate biosynthesis. Proteins placed by automatic annotation (unreviewed entries).

Sub-pathway: 1-deoxy-D-xylulose 5-phosphate from D-glyceraldehyde 3-phosphate and pyruvate
Step 1 of 1: 1-deoxy-D-xylulose-5-phosphate synthase (EC 2.2.1.7). Genes: dxs (HGI30_09680, A0A6H2GWM4)
  D-glyceraldehyde 3-phosphate + pyruvate + H(+) = 1-deoxy-D-xylulose 5-phosphate + CO2 [RHEA:12605]
